One subsystem of EMBL GEMs Puniceibacterium sediminis DSM 29052, a genome-scale metabolic model of Puniceibacterium sediminis DSM 29052: 16 reactions and 20 genes.
The model file names no subsystems; reactions are grouped by the subsystem or pathway that their identifiers have in BiGG, VMH, KEGG or MetaCyc, so a group may be only a fragment of its pathway.

reaction | equation | compartment | EC | gene rule | PMID
Cytochrome oxidase bd (ubiquinol-8: 2 protons) (periplasm) | 2 H+ [cytosol] + 0.5 O2 [cytosol] + Ubiquinol-8 [cytosol] -> H2O [cytosol] + Ubiquinone-8 [cytosol] + 2 H+ [periplasm] | several | - | WP_089270496.1 and WP_089270497.1 | -
Glycerol-3-phosphate dehydrogenase (ubiquinone-8) | Glycerol 3-phosphate + Ubiquinone-8 -> Dihydroxyacetone phosphate + Ubiquinol-8 | cytosol | - | WP_089269430.1 | -
Glucose dehydrogenase (ubiquinone-8 as acceptor) | Ubiquinone-8 [cytosol] + D-Glucose [extracellular space] + H2O [extracellular space] -> Ubiquinol-8 [cytosol] + D-Gluconate [extracellular space] + H+ [extracellular space] | several | - | WP_089273309.1 | -
Glucose dehydrogenase (ubiquinone-8 as acceptor) (periplasm) | Ubiquinone-8 [cytosol] + D-Glucose [periplasm] + H2O [periplasm] -> Ubiquinol-8 [cytosol] + D-Gluconate [periplasm] + H+ [periplasm] | several | - | WP_089273309.1 | -
L-Lactate dehydrogenase (ubiquinone) | L-Lactate + Ubiquinone-8 -> Pyruvate + Ubiquinol-8 | cytosol | 1.1.2.3 | WP_089269308.1 | -
L-Lactate dehydrogenase (menaquinone) | L-Lactate + Menaquinone 8 -> Menaquinol 8 + Pyruvate | cytosol | 1.1.2.3 | WP_089269308.1 | -
NADPH Quinone Reductase (Ubiquinone-8) | H+ + NADPH + Ubiquinone-8 -> NADP+ + Ubiquinol-8 | cytosol | - | WP_089268523.1 | -
NAD transhydrogenase | NAD+ + NADPH -> NADH + NADP+ | cytosol | 1.6.1.3 | WP_089268729.1 and WP_089268730.1 | -
Nitrite Reductase (NADH) | 5 H+ + 3 NADH + Nitrite -> 2 H2O + 3 NAD+ + Ammonium | cytosol | 1.7.1.4 | WP_089270328.1 and WP_089270329.1 | -
QRr | H+ + NADPH + Ubiquinone -> NADP+ + Ubiquinol | cytosol | - | WP_089268521.1 | -
Succinate dehydrogenase (irreversible) | Ubiquinone-8 + Succinate -> Fumarate + Ubiquinol-8 | cytosol | - | - | -
NAD(P) transhydrogenase | NADH [cytosol] + NADP+ [cytosol] + 2 H+ [extracellular space] -> 2 H+ [cytosol] + NAD+ [cytosol] + NADPH [cytosol] | several | 1.6.1.1 | WP_089268729.1 and WP_089268730.1 | -
NAD(P) transhydrogenase (periplasm) | NADH [cytosol] + NADP+ [cytosol] + 2 H+ [periplasm] -> 2 H+ [cytosol] + NAD+ [cytosol] + NADPH [cytosol] | several | 1.6.1.1 | WP_089268729.1 and WP_089268730.1 | -
Thioredoxin reductase (NADPH) | H+ + NADPH + Oxidized thioredoxin -> NADP+ + Reduced thioredoxin | cytosol | 1.8.1.9 | WP_089269459.1 or WP_089270153.1 or WP_089271874.1 or WP_089273981.1 or (WP_089269340.1 and WP_089270153.1) or (WP_089270153.1 and WP_089273981.1) | -
CYO1a | 2 H+ [cytosol] + 2 Ferricytochrome c [cytosol] + Ubiquinol [cytosol] -> 2 H+ [extracellular space] + 2 Ferrocytochrome c C42H53FeN8O6S2 [cytosol] + Ubiquinone [cytosol] | several | - | - | -
CYO1b | 0.5 O2 + 2 Ferrocytochrome c C42H53FeN8O6S2 -> H2O + 2 Ferricytochrome c | cytosol | - | WP_089269882.1 and WP_089270449.1 and WP_089270451.1 and WP_089270452.1 | -

Subsystem: Oxidative Phosphorylation